Riboflavin metabolism - Plasmodium cynomolgi
KEGG pathway pcy00740
Organism: Plasmodium cynomolgi (Eukaryotes > Protists > Alveolates > Apicomplexans)
Derived from the reference map by orthology, which does not show that the pathway is active here.
Class: Metabolism > Metabolism of cofactors and vitamins

[Reactions]
  FMN => FAD. ATP + FMN <=> Diphosphate + FAD (R00161, EC 2.7.7.2). Catalysed by FAD synthetase: PCYB_082480.
  FMN => Riboflavin. FMN + H2O <=> Riboflavin + Orthophosphate (R00548, EC 3.1.3.2). Catalysed by tartrate-resistant acid phosphatase type 5: PCYB_072560.
  Prenol => Dimethylallyl phosphate. Prenol + ATP <=> Dimethylallyl phosphate + ADP (R12897, EC 2.7.1.-). Catalysed by hydroxyethylthiazole kinase: PCYB_146530.
